adenosylcobinamideGDP salvage from cobinamide II in Corynebacterium pseudopelargi
Subsystem of Corynebacterium-Pseudopelargi (paromita98/RECONSTRUCTION-OF-GENOME-SCALE-METABOLIC-MODEL), a genome-scale metabolic model of Corynebacterium pseudopelargi. It holds 7 reactions and 2 genes.

- ATP + Cob(I)yrinate diamide <-> Triphosphate + Adenosyl cobyrinate diamide in the cytosol. ATP:cob(I)yrinic acid-a,c-diamide Cobeta-adenosyltransferase (EC 2.5.1.17), encoded by NZ_CP033898_1_446611_446048.
- ATP + Cobinamide <-> Triphosphate + Adenosyl cobinamide in the cytosol. ATP:cobinamide Cobeta-adenosyltransferase (EC 2.5.1.17), encoded by NZ_CP033898_1_446611_446048.
- ATP + Cbl <-> Triphosphate + Calomide in the cytosol. ATP:cob(I)alamin Co-beta-adenosyltransferase (EC 2.5.1.17), encoded by NZ_CP033898_1_446611_446048.
- ATP + Adenosylcobyric acid + (R)-1-Aminopropan-2-yl phosphate -> Phosphate + H+ + ADP + Adenosyl cobinamide phosphate in the cytosol. adenosylcobyric acid:(R)-1-aminopropan-2-yl phosphate ligase (EC 6.3.1.10), encoded by NZ_CP033898_1_722235_722999. KEGG R06529; MetaNetX MNXR95439.
- GTP + Adenosyl cobinamide phosphate <-> PPi + Adenosylcobinamide-GDP in the cytosol. Adenosyl cobinamide phosphate guanyltransferase (EC 2.7.7.62), no gene assigned. KEGG R05222; MetaNetX MNXR95216.
- ATP + Adenosylcobyric acid + 1-Aminopropan-2-ol -> Phosphate + H+ + ADP + Adenosyl cobinamide in the cytosol. adenosylcobyric acid:(R)-1-aminopropan-2-ol ligase (ADP-forming) (EC 6.3.1.10), encoded by NZ_CP033898_1_722235_722999. KEGG R07302; MetaNetX MNXR95438.
- H2O + ATP + Cbl -> PPi + Phosphate + H+ + Calomide in the cytosol. cob(I)alamin adenosyltransferase (EC 2.5.1.17), encoded by NZ_CP033898_1_446611_446048.